Hydrogen sulfide biosynthesis in Halobacillus karajensis

Class: Sulfur metabolism. Proteins placed by automatic annotation (unreviewed entries).

Sub-pathway: sulfite from sulfate
Step 1 of 3: sulfate adenylyltransferase (EC 2.7.7.4). Genes: sat (BN983_00453, A0A024P270)
  sulfate + ATP + H(+) = adenosine 5'-phosphosulfate + diphosphate [RHEA:18133]
Step 2 of 3: adenylyl-sulfate kinase (EC 2.7.1.25). Genes: cysC (BN983_00452, A0A024P1S5)
  adenosine 5'-phosphosulfate + ATP = 3'-phosphoadenylyl sulfate + ADP + H(+) [RHEA:24152]

Sub-pathway: hydrogen sulfide from sulfite (NADPH route)
Step 1 of 1: assimilatory sulfite reductase (NADPH) (EC 1.8.1.2). Genes: cysI (BN983_00446, A0A024P2F1)
  hydrogen sulfide + 3 NADP(+) + 3 H2O = sulfite + 3 NADPH + 4 H(+) [RHEA:13801]
